L-arabinose degradation via L-ribulose in Amnibacterium setariae

Class: Carbohydrate degradation. Proteins placed by automatic annotation (unreviewed entries).

Sub-pathway: D-xylulose 5-phosphate from L-arabinose (bacterial route)
Step 1 of 3: L-arabinose isomerase (EC 5.3.1.4). Genes: araA (D1781_04770, A0A3A1U2X2)
  beta-L-arabinopyranose = L-ribulose [RHEA:14821]
